Organism: Roseovarius litorisediminis. Proteins placed by automatic annotation (unreviewed entries).

Sub-pathway: UDP-N-acetyl-alpha-D-glucosamine from N-acetyl-alpha-D-glucosamine 1-phosphate
Step 1 of 1: UDP-N-acetylglucosamine diphosphorylase (EC 2.7.7.23); glucosamine-1-phosphate N-acetyltransferase (EC 2.3.1.157). Genes: glmU (PEL8287_01638, A0A1Y5SB07)
  N-acetyl-alpha-D-glucosamine 1-phosphate + UTP + H(+) = UDP-N-acetyl-alpha-D-glucosamine + diphosphate [RHEA:13509]
  alpha-D-glucosamine 1-phosphate + acetyl-CoA = N-acetyl-alpha-D-glucosamine 1-phosphate + CoA + H(+) [RHEA:13725]

Pathway: UDP-N-acetyl-alpha-D-glucosamine biosynthesis (nucleotide-sugar biosynthesis) in Roseovarius litorisediminis.
